NAD(+) biosynthesis in Natrialba aegyptia DSM 13077

Class: Cofactor biosynthesis. Proteins placed by automatic annotation (unreviewed entries).

Sub-pathway: NAD(+) from deamido-NAD(+) (ammonia route)
Step 1 of 1: NAD(+) synthase (EC 6.3.1.5). Genes: C480_04306 (M0B9T0), nadE (C480_06421, M0B9T6), C480_00352 (M0BPJ4)
  deamido-NAD(+) + NH4(+) + ATP = AMP + diphosphate + NAD(+) + H(+) [RHEA:21188]

Sub-pathway: NAD(+) from nicotinamide D-ribonucleotide
Step 1 of 1: nicotinamide-nucleotide adenylyltransferase (EC 2.7.7.1). Genes: C480_06516 (M0BA35)
  beta-nicotinamide D-ribonucleotide + ATP + H(+) = diphosphate + NAD(+) [RHEA:21360]

Sub-pathway: quinolinate from iminoaspartate
Step 1 of 1: quinolinate synthase (EC 2.5.1.72). Genes: nadA (C480_06001, M0BD79)
  iminosuccinate + dihydroxyacetone phosphate = quinolinate + phosphate + 2 H2O + H(+) [RHEA:25888]

Sub-pathway: nicotinate D-ribonucleotide from quinolinate
Step 1 of 1: nicotinate-nucleotide diphosphorylase (carboxylating) (EC 2.4.2.19). Genes: C480_06011 (M0B9L5)
  nicotinate beta-D-ribonucleotide + CO2 + diphosphate = quinolinate + 5-phospho-alpha-D-ribose 1-diphosphate + 2 H(+) [RHEA:12733]

Not placed at a step:
Other members. Genes: C480_06006 (M0B9U8)
